A KEGG organism pathway
Organism: Streptomyces olivoreticuli (Prokaryotes > Bacteria > Actinomycetota > Streptomyces)
Genes are placed on KEGG's reference pathway by orthology. The organism may not use every step.

Reaction sequence 1 (genes listed for only part of it):
1) Pyruvate => (R)-2-Methylmalate. Reaction R07399. No gene is listed for this step.
2) (R)-2-Methylmalate <=> 2-Methylmaleate. (R)-2-Methylmalate <=> 2-Methylmaleate + H2O (R03896, EC 4.2.1.35). Catalysed by 3-isopropylmalate/(R)-2-methylmalate dehydratase large subunit: leuC (QZH56_08725), QZH56_33560, QZH56_33580; 3-isopropylmalate/(R)-2-methylmalate dehydratase small subunit: leuD (QZH56_08720), QZH56_33555, QZH56_33565.
3) 2-Methylmaleate <=> D-erythro-3-Methylmalate. 2-Methylmaleate + H2O <=> D-erythro-3-Methylmalate (R03898, EC 4.2.1.35). Catalysed by 3-isopropylmalate/(R)-2-methylmalate dehydratase large subunit: leuC, QZH56_33560, QZH56_33580; 3-isopropylmalate/(R)-2-methylmalate dehydratase small subunit: leuD, QZH56_33555, QZH56_33565.
4) D-erythro-3-Methylmalate <=> 2-Oxobutanoate. 2-Oxobutanoate + CO2 + NADH + H+ <=> D-erythro-3-Methylmalate + NAD+ (R00994, EC 1.1.1.85). Catalysed by 3-isopropylmalate dehydrogenase: QZH56_08875.

Further reactions:
  Pyruvate => (S)-2-Acetolactate. (S)-2-Acetolactate + CO2 <=> 2 Pyruvate (R00226, EC 2.2.1.6). Catalysed by acetolactate synthase I/II/III large subunit: QZH56_08955, QZH56_34400, QZH56_35860; acetolactate synthase I/III small subunit: ilvN (QZH56_08950).
  Itaconate <=> Itaconyl-CoA. ATP + Itaconate + CoA <=> ADP + Orthophosphate + Itaconyl-CoA (R02404, EC 6.2.1.5). Catalysed by succinyl-CoA synthetase alpha subunit: sucD (QZH56_12620); succinyl-CoA synthetase beta subunit: sucC (QZH56_12625).
  Itaconyl-CoA <=> Itaconate. Succinyl-CoA + Itaconate <=> Succinate + Itaconyl-CoA (R02407, EC 2.8.3.-). Catalysed by itaconate CoA-transferase: QZH56_03155.
  (S)-2-Methylmalate <=> (3S)-Citramalyl-CoA. Succinyl-CoA + (S)-2-Methylmalate <=> Succinate + (3S)-Citramalyl-CoA (R03154, EC 2.8.3.22). Catalysed by itaconate CoA-transferase: QZH56_03155.

Name of this pathway: C5-Branched dibasic acid metabolism - Streptomyces olivoreticuli
KEGG pathway sov00660
Class: Metabolism > Carbohydrate metabolism
